A KEGG organism pathway
Organism: Caldimonas aquatica (Prokaryotes > Bacteria > Betaproteobacteria > Caldimonas)
The steps and any description are KEGG's general ones. This genome's genes are matched to them by orthology.

[Reactions]
- L-Tyrosine => L-Tyrosyl-tRNA(Tyr). ATP + L-Tyrosine + tRNA(Tyr) <=> AMP + Diphosphate + L-Tyrosyl-tRNA(Tyr) (R02918, EC 6.1.1.1). Catalysed by tyrosyl-tRNA synthetase: tyrS (OMP39_13225).
- L-Alanine => L-Alanyl-tRNA. ATP + L-Alanine + tRNA(Ala) <=> AMP + Diphosphate + L-Alanyl-tRNA (R03038, EC 6.1.1.7). Catalysed by alanyl-tRNA synthetase: alaS (OMP39_10130).
- L-Arginine => L-Arginyl-tRNA(Arg). ATP + L-Arginine + tRNA(Arg) <=> AMP + Diphosphate + L-Arginyl-tRNA(Arg) (R03646, EC 6.1.1.19). Catalysed by arginyl-tRNA synthetase: argS (OMP39_00795).
- L-Asparaginyl-tRNA(Asn) => L-Aspartyl-tRNA(Asn). L-Asparaginyl-tRNA(Asn) + L-Glutamate + Orthophosphate + ADP <=> L-Aspartyl-tRNA(Asn) + L-Glutamine + ATP + H2O (R04212, EC 6.3.5.6). Catalysed by aspartyl-tRNA(Asn)/glutamyl-tRNA(Gln) amidotransferase subunit A: gatA (OMP39_00620), OMP39_08580; aspartyl-tRNA(Asn)/glutamyl-tRNA(Gln) amidotransferase subunit B: gatB (OMP39_00625); aspartyl-tRNA(Asn)/glutamyl-tRNA(Gln) amidotransferase subunit C: gatC (OMP39_00615).
- L-Cysteine => L-Cysteinyl-tRNA(Cys). ATP + L-Cysteine + tRNA(Cys) <=> AMP + Diphosphate + L-Cysteinyl-tRNA(Cys) (R03650, EC 6.1.1.16). Catalysed by cysteinyl-tRNA synthetase: cysS (OMP39_06760).
- L-Glutamine => Glutaminyl-tRNA. ATP + L-Glutamine + tRNA(Gln) <=> AMP + Diphosphate + Glutaminyl-tRNA (R03652, EC 6.1.1.18). Catalysed by glutaminyl-tRNA synthetase: OMP39_05220.
- Glutaminyl-tRNA => L-Glutamyl-tRNA(Gln). Glutaminyl-tRNA + L-Glutamate + Orthophosphate + ADP <=> L-Glutamyl-tRNA(Gln) + L-Glutamine + ATP + H2O (R03905, EC 6.3.5.7). Catalysed by aspartyl-tRNA(Asn)/glutamyl-tRNA(Gln) amidotransferase subunit A: gatA, OMP39_08580; aspartyl-tRNA(Asn)/glutamyl-tRNA(Gln) amidotransferase subunit B: gatB; aspartyl-tRNA(Asn)/glutamyl-tRNA(Gln) amidotransferase subunit C: gatC.
- Glycine => Glycyl-tRNA(Gly). ATP + Glycine + tRNA(Gly) <=> AMP + Diphosphate + Glycyl-tRNA(Gly) (R03654, EC 6.1.1.14). Catalysed by glycyl-tRNA synthetase alpha chain: glyQ (OMP39_12750); glycyl-tRNA synthetase beta chain: glyS (OMP39_12745).
- L-Histidine => L-Histidyl-tRNA(His). ATP + L-Histidine + tRNA(His) <=> AMP + Diphosphate + L-Histidyl-tRNA(His) (R03655, EC 6.1.1.21). Catalysed by histidyl-tRNA synthetase: hisS (OMP39_08655).
- L-Isoleucine => L-Isoleucyl-tRNA(Ile). ATP + L-Isoleucine + tRNA(Ile) <=> AMP + Diphosphate + L-Isoleucyl-tRNA(Ile) (R03656, EC 6.1.1.5). Catalysed by isoleucyl-tRNA synthetase: ileS (OMP39_11000).
- L-Leucine => L-Leucyl-tRNA. ATP + L-Leucine + tRNA(Leu) <=> AMP + Diphosphate + L-Leucyl-tRNA (R03657, EC 6.1.1.4). Catalysed by leucyl-tRNA synthetase: leuS (OMP39_01180).
- L-Lysine => L-Lysyl-tRNA. ATP + L-Lysine + tRNA(Lys) <=> AMP + Diphosphate + L-Lysyl-tRNA (R03658, EC 6.1.1.6). Catalysed by lysyl-tRNA synthetase, class II: lysS (OMP39_03130).
- L-Methionine => L-Methionyl-tRNA. ATP + L-Methionine + tRNA(Met) <=> AMP + Diphosphate + L-Methionyl-tRNA (R03659, EC 6.1.1.10). Catalysed by methionyl-tRNA synthetase: metG (OMP39_05060).
- L-Methionyl-tRNA + 10-Formyltetrahydrofolate <=> Tetrahydrofolate + N-Formylmethionyl-tRNA (R03940, EC 2.1.2.9). Catalysed by methionyl-tRNA formyltransferase: fmt (OMP39_01640).
- L-Phenylalanine => L-Phenylalanyl-tRNA(Phe). ATP + L-Phenylalanine + tRNA(Phe) <=> AMP + Diphosphate + L-Phenylalanyl-tRNA(Phe) (R03660, EC 6.1.1.20). Catalysed by phenylalanyl-tRNA synthetase alpha chain: OMP39_07155; phenylalanyl-tRNA synthetase beta chain: pheT (OMP39_07160).
- L-Proline => L-Prolyl-tRNA(Pro). ATP + L-Proline + tRNA(Pro) <=> AMP + Diphosphate + L-Prolyl-tRNA(Pro) (R03661, EC 6.1.1.15). Catalysed by prolyl-tRNA synthetase: OMP39_02395.
- L-Serine => L-Seryl-tRNA(Ser). ATP + L-Serine + tRNA(Ser) <=> AMP + Diphosphate + L-Seryl-tRNA(Ser) (R03662, EC 6.1.1.11). Catalysed by seryl-tRNA synthetase: serS (OMP39_04930).
- L-Threonine => L-Threonyl-tRNA(Thr). ATP + L-Threonine + tRNA(Thr) <=> AMP + Diphosphate + L-Threonyl-tRNA(Thr) (R03663, EC 6.1.1.3). Catalysed by threonyl-tRNA synthetase: thrS (OMP39_07135).
- L-Tryptophan => L-Tryptophanyl-tRNA(Trp). ATP + L-Tryptophan + tRNA(Trp) <=> AMP + Diphosphate + L-Tryptophanyl-tRNA(Trp) (R03664, EC 6.1.1.2). Catalysed by tryptophanyl-tRNA synthetase: OMP39_05010.
- L-Valine => L-Valyl-tRNA(Val). ATP + L-Valine + tRNA(Val) <=> AMP + Diphosphate + L-Valyl-tRNA(Val) (R03665, EC 6.1.1.9). Catalysed by valyl-tRNA synthetase: OMP39_04745.
- L-Aspartate => L-Aspartyl-tRNA(Asp). tRNA(Asp) + L-Aspartate + ATP <=> L-Aspartyl-tRNA(Asp) + Diphosphate + AMP (R05577, EC 6.1.1.12). Catalysed by aspartyl-tRNA synthetase: aspS (OMP39_03570).
- L-Glutamate => L-Glutamyl-tRNA(Glu). tRNA(Glu) + L-Glutamate + ATP <=> L-Glutamyl-tRNA(Glu) + Diphosphate + AMP (R05578, EC 6.1.1.17). Catalysed by glutamyl-tRNA synthetase: gltX (OMP39_05560).
- L-Serine => L-Seryl-tRNA(Sec). ATP + L-Serine + tRNA(Sec) <=> AMP + Diphosphate + L-Seryl-tRNA(Sec) (R08218, EC 6.1.1.11). Catalysed by seryl-tRNA synthetase: serS.

[Other genes on the map]
- OMP39_05565: tRNA-Ala [K14218]
- OMP39_05705: tRNA-Ala [K14218]
- OMP39_09615: tRNA-Ala [K14218]
- OMP39_12940: tRNA-Ala [K14218]
- OMP39_06885: tRNA-Arg [K14219]
- OMP39_03630: tRNA-Arg [K14219]
- OMP39_11285: tRNA-Arg [K14219]
- OMP39_14435: tRNA-Arg [K14219]
- OMP39_06525: tRNA-Asn [K14220]
- OMP39_05575: tRNA-Asp [K14221]
- OMP39_09455: tRNA-Cys [K14222]
- OMP39_12345: tRNA-Gln [K14223]
- OMP39_05570: tRNA-Glu [K14224]
- OMP39_13680: tRNA-Gly [K14225]
- OMP39_09460: tRNA-Gly [K14225]
- OMP39_05680: tRNA-Gly [K14225]
- OMP39_06675: tRNA-His [K14226]
- OMP39_09620: tRNA-Ile [K14227]
- OMP39_12945: tRNA-Ile [K14227]
- OMP39_08595: tRNA-Leu [K14228]
- OMP39_09445: tRNA-Leu [K14228]
- OMP39_09485: tRNA-Leu [K14228]
- OMP39_04715: tRNA-Leu [K14228]
- OMP39_09850: tRNA-Leu [K14228]
- OMP39_05310: tRNA-Lys [K14229]
- OMP39_05315: tRNA-Lys [K14229]
- OMP39_13365: tRNA-Met [K14230]
- OMP39_02470: tRNA-Met [K14230]
- OMP39_12405: tRNA-Ile [K14230]
- OMP39_01500: tRNA-Phe [K14231]
- OMP39_06845: tRNA-Pro [K14232]
- OMP39_07175: tRNA-Pro [K14232]
- OMP39_02360: tRNA-Pro [K14232]
- OMP39_06785: tRNA-Ser [K14233]
- OMP39_06985: tRNA-Ser [K14233]
- OMP39_04935: tRNA-Ser [K14233]
- OMP39_00065: tRNA-Ser [K14233]
- OMP39_04150: tRNA-Ser [K14233]
- OMP39_04180: tRNA-Thr [K14234]
- OMP39_13675: tRNA-Thr [K14234]
- OMP39_02210: tRNA-Thr [K14234]
- OMP39_13665: tRNA-Trp [K14235]
- OMP39_13685: tRNA-Tyr [K14236]
- OMP39_06665: tRNA-Val [K14237]
- OMP39_08215: tRNA-Val [K14237]
- OMP39_06300: tRNA-Val [K14237]

Name of this pathway: Aminoacyl-tRNA biosynthesis - Caldimonas aquatica
KEGG pathway saqa00970
Class: Genetic Information Processing > Translation
